Tetrahydrobiopterin biosynthesis in Phytophthora ramorum

Class: Cofactor biosynthesis. Proteins placed by automatic annotation (unreviewed entries).

Other members. Genes: Phyra79196 (H3GQV0)
